superpathway of isoleucine and valine biosynthesis

Organism: Solanum lycopersicum
Source: TomatoCyc table of 20230103 (computationally predicted pathway/genome database)

Reactions in order:
[L-valine biosynthesis]
1. H+ + 2 pyruvate => (S)-2-acetolactate + CO2 (EC 2.2.1.6; ACETOLACTSYN-RXN)
   enzyme: acetolactate synthase, encoded by Solyc03g044330.1, Solyc06g059880.3, Solyc11g008780.3, Solyc12g019300.2
2. (S)-2-acetolactate + NADPH + H+ => (2R)-2,3-dihydroxy-3-methylbutanoate + NADP+ (EC 1.1.1.86; ACETOLACTREDUCTOISOM-RXN)
   enzyme: (2R)-2,3-dihydroxy-3-methylbutanoate:NADP+ oxidoreductase (isomerizing), encoded by Solyc07g053280.4, Solyc12g010840.2
3. (2R)-2,3-dihydroxy-3-methylbutanoate => 3-methyl-2-oxobutanoate + H2O (EC 4.2.1.9; DIHYDROXYISOVALDEHYDRAT-RXN)
   enzyme: 2,3-dihydroxy-isovalerate dehydratase, encoded by Solyc05g053540.3, Solyc12g043020.2
4. L-glutamate + 3-methyl-2-oxobutanoate <=> L-valine + 2-oxoglutarate (EC 2.6.1.42; BRANCHED-CHAINAMINOTRANSFERVAL-RXN)
   no enzyme is linked to this step in the database
[L-isoleucine biosynthesis I (from threonine)]
5. L-threonine => (Z)-2-aminobutenoate + H2O (RXN-15122)
   enzyme: enzyme, encoded by Solyc09g008670.3, Solyc10g083540.3, Solyc10g083760.3, Solyc10g086160.1
6. (Z)-2-aminobutenoate => 2-iminobutanoate (RXN-15121; spontaneous)
7. 2-iminobutanoate + H2O => 2-oxobutanoate + ammonium (EC 3.5.99.10; RXN-15123; spontaneous)
   follows step 5
8. H+ + pyruvate + 2-oxobutanoate => (S)-2-aceto-2-hydroxybutanoate + CO2 (EC 2.2.1.6; ACETOOHBUTSYN-RXN)
   no enzyme is linked to this step in the database
   follows step 5
9. H+ + (S)-2-aceto-2-hydroxybutanoate + NADPH => (R)-2,3-dihydroxy-3-methylpentanoate + NADP+ (EC 1.1.1.86; ACETOOHBUTREDUCTOISOM-RXN)
   no enzyme is linked to this step in the database
10. (R)-2,3-dihydroxy-3-methylpentanoate => (3S)-3-methyl-2-oxopentanoate + H2O (EC 4.2.1.9; DIHYDROXYMETVALDEHYDRAT-RXN)
   no enzyme is linked to this step in the database
11. L-glutamate + (3S)-3-methyl-2-oxopentanoate => L-isoleucine + 2-oxoglutarate (EC 2.6.1.42; BRANCHED-CHAINAMINOTRANSFERILEU-RXN)
   no enzyme is linked to this step in the database

Genes (12): Solyc03g044330, Solyc06g059880, Solyc11g008780, Solyc12g019300, Solyc07g053280, Solyc12g010840, Solyc05g053540, Solyc12g043020, TD2, Solyc10g083540, Solyc10g083760, Solyc10g086160

Identifier: ILE-VAL-PWY
Pathway class: Amino acid families
Sub-pathways: L-isoleucine biosynthesis I (from threonine); L-valine biosynthesis
Evidence in the reference record: computational
